Organism: Dialister invisus DSM 15470
Category: Metabolite Pathway / Metabolic
Propagated by homology from SMP0000816

Description:
Galactarate is a naturally occurring dicarboxylic acid analog of D-galactose. E. coli can use both diacid sugars galactarate and D-glucarate as the sole source of carbon for growth. The initial step in the degradation of galactarate is its dehydration to 5-dehydro-4-deoxy-D-glucarate(2--) by galactarate dehydratase. Glucaric acid can also be dehydrated by a glucarate dehydratase resulting in water and 5-dehydro-4-deoxy-D-glucarate(2--). The 5-dehydro-4-deoxy-D-glucarate(2--) is then metabolized by a alpha-dehydro-beta-deoxy-D-glucarate aldolase resulting in pyruvic acid and a tartonate semialdehyde. Pyruvic acid interacts with coenzyme A through a NAD driven Pyruvate dehydrogenase complex resulting in a carbon dioxide, an NADH and an acetyl-CoA. The tartronate semialdehyde interacts with a hydrogen ion through a NADPH driven tartronate semialdehyde reductase resulting in a NADP and a glyceric acid. The glyceric acid is phosphorylated by an ATP-driven glycerate kinase 2 resulting in an ADP, a hydrogen ion and a 2-phosphoglyceric acid. The latter compound is dehydrated by an enolase resulting in the release of water and a phosphoenolpyruvic acid. The phosphoenolpyruvic acid interacts with a hydrogen ion through an ADP driven pyruvate kinase resulting in an ATP and a pyruvic acid. The pyruvic acid then interacts with water and an ATP through a phosphoenolpyruvate synthetase resulting in the release of a hydrogen ion, a phosphate, an AMP and a Phosphoenolpyruvic acid.

Reactions among these elements:
1. NAD + Coenzyme A + Pyruvic acid => Acetyl-CoA + Carbon dioxide + NADH
2. Phosphoenolpyruvic acid => Water + 2-Phosphoglyceric acid; enzyme: enolase

Proteins:
ALDEHYDE DEHYDROGENASE; 6-phosphogluconate dehydrogenase, decarboxylating; Enolase; Biotin synthase; DNA-directed RNA polymerase subunit beta'

Genes in the diagram:
GCWU000321_00833, GCWU000321_01799, lonC

Compounds and other labels in the diagram:
2-Dehydro-3-deoxy-D-glucarate; 2-Phosphoglyceric acid; 5-dehydro-4-deoxy-D-glucarate(2−); Acetyl-CoA; Adenosine diphosphate; Adenosine monophosphate; Adenosine triphosphate; Carbon dioxide; Coenzyme A; D-Glucaric acid; Galactaric acid; Glyceric acid; Hydrogen Ion; NAD; NADH; NADP; NADPH; Phosphate; Phosphoenolpyruvic acid; Protein; Pyruvic acid; Tartronate semialdehyde; Water

Pathway: D-Glucarate and D-Galactarate Degradation (SMP0390254, PW399396)